Organism: Bacteroides reticulotermitis JCM 10512. Proteins placed by automatic annotation (unreviewed entries).

Sub-pathway: L-tryptophan from chorismate
Step 2 of 5: anthranilate phosphoribosyltransferase (EC 2.4.2.18). Genes: trpD (JCM10512_4420, W4UZH2)
  N-(5-phospho-beta-D-ribosyl)anthranilate + diphosphate = 5-phospho-alpha-D-ribose 1-diphosphate + anthranilate [RHEA:11768]
Step 3 of 5: phosphoribosylanthranilate isomerase (EC 5.3.1.24). Genes: trpF (JCM10512_4418, W4UYF3)
  N-(5-phospho-beta-D-ribosyl)anthranilate = 1-(2-carboxyphenylamino)-1-deoxy-D-ribulose 5-phosphate [RHEA:21540]
Step 4 of 5: indole-3-glycerol-phosphate synthase (EC 4.1.1.48). Genes: JCM10512_4419 (W4UYQ8)
  1-(2-carboxyphenylamino)-1-deoxy-D-ribulose 5-phosphate + H(+) = (1S,2R)-1-C-(indol-3-yl)glycerol 3-phosphate + CO2 + H2O [RHEA:23476]
Step 5 of 5: tryptophan synthase (EC 4.2.1.20). Genes: JCM10512_3455 (W4UWT3), trpA (JCM10512_4417, W4UXL2), trpB (JCM10512_4423, W4UYF7)
  (1S,2R)-1-C-(indol-3-yl)glycerol 3-phosphate + L-serine = D-glyceraldehyde 3-phosphate + L-tryptophan + H2O [RHEA:10532]

Pathway: L-tryptophan biosynthesis (amino-acid biosynthesis) in Bacteroides reticulotermitis JCM 10512.
